Pentose phosphate pathway - Octadecabacter temperatus
KEGG pathway otm00030
Organism: Octadecabacter temperatus (Prokaryotes > Bacteria > Alphaproteobacteria > Octadecabacter)
Derived from the reference map by orthology, which does not show that the pathway is active here.
Class: Metabolism > Carbohydrate metabolism

Pentose phosphate pathway (Pentose phosphate cycle) (module M00004, complete in this genome):
(1) beta-D-Glucose 6-phosphate => D-Glucono-1,5-lactone 6-phosphate. beta-D-Glucose 6-phosphate + NADP+ <=> D-Glucono-1,5-lactone 6-phosphate + NADPH + H+ (R02736, EC 1.1.1.363, 1.1.1.49). Catalysed by glucose-6-phosphate 1-dehydrogenase: zwf (OSB_16120). Alternatively: beta-D-Glucose 6-phosphate + NAD+ <=> D-Glucono-1,5-lactone 6-phosphate + NADH + H+ (R10907, EC 1.1.1.363). Catalysed by glucose-6-phosphate 1-dehydrogenase: zwf.
(2) D-Glucono-1,5-lactone 6-phosphate => 6-Phospho-D-gluconate. D-Glucono-1,5-lactone 6-phosphate + H2O <=> 6-Phospho-D-gluconate (R02035, EC 3.1.1.31). Catalysed by 6-phosphogluconolactonase: pgl (OSB_16110).
(3) 6-Phospho-D-gluconate => D-Ribulose 5-phosphate. 6-Phospho-D-gluconate + NADP+ <=> D-Ribulose 5-phosphate + CO2 + NADPH + H+ (R01528, EC 1.1.1.44). Catalysed by 6-phosphogluconate dehydrogenase: gndA (OSB_23250). Alternatively: 6-Phospho-D-gluconate + NAD+ <=> D-Ribulose 5-phosphate + CO2 + NADH + H+ (R10221, EC 1.1.1.343). Catalysed by 6-phosphogluconate dehydrogenase: gndA.
(4) D-Ribulose 5-phosphate <=> D-Xylulose 5-phosphate (R01529, EC 5.1.3.1). Catalysed by ribulose-phosphate 3-epimerase: rpe (OSB_27040).
(5) From the product of step 3: D-Ribulose 5-phosphate <=> D-Ribose 5-phosphate. D-Ribose 5-phosphate <=> D-Ribulose 5-phosphate (R01056, EC 5.3.1.6). Catalysed by ribose 5-phosphate isomerase A: rpiA (OSB_10390); ribose 5-phosphate isomerase B: rpiB (OSB_09620).
(6) D-Ribose 5-phosphate + D-Xylulose 5-phosphate <=> Sedoheptulose 7-phosphate + D-Glyceraldehyde 3-phosphate. Sedoheptulose 7-phosphate + D-Glyceraldehyde 3-phosphate <=> D-Ribose 5-phosphate + D-Xylulose 5-phosphate (R01641, EC 2.2.1.1). Catalysed by transketolase: tktA (OSB_16870).
(7) Sedoheptulose 7-phosphate + D-Glyceraldehyde 3-phosphate <=> D-Erythrose 4-phosphate + D-Fructose 6-phosphate (R08575, EC 2.2.1.2). Catalysed by transaldolase: tal (OSB_06930).
(8) D-Erythrose 4-phosphate + D-Xylulose 5-phosphate <=> D-Fructose 6-phosphate + D-Glyceraldehyde 3-phosphate. D-Fructose 6-phosphate + D-Glyceraldehyde 3-phosphate <=> D-Erythrose 4-phosphate + D-Xylulose 5-phosphate (R01067, EC 2.2.1.1). Catalysed by transketolase: tktA.
(9) D-Fructose 6-phosphate <=> alpha-D-Glucose 6-phosphate. alpha-D-Glucose 6-phosphate <=> D-Fructose 6-phosphate (R13199, EC 5.3.1.9). Catalysed by glucose-6-phosphate isomerase: pgi (OSB_16100).
(10) alpha-D-Glucose 6-phosphate <=> beta-D-Glucose 6-phosphate (R02739, EC 5.3.1.9). Catalysed by glucose-6-phosphate isomerase: pgi.

Entner-Doudoroff pathway, glucose-6P => glyceraldehyde-3P + pyruvate (module M00008, complete in this genome):
(1) beta-D-Glucose 6-phosphate => D-Glucono-1,5-lactone 6-phosphate. Reaction R02736 (zwf), as in step 1 of module M00004.
(2) D-Glucono-1,5-lactone 6-phosphate => 6-Phospho-D-gluconate. Reaction R02035 (pgl), as in step 2 of module M00004.
(3) 6-Phospho-D-gluconate => 2-Dehydro-3-deoxy-6-phospho-D-gluconate. 6-Phospho-D-gluconate <=> 2-Dehydro-3-deoxy-6-phospho-D-gluconate + H2O (R02036, EC 4.2.1.12). Catalysed by phosphogluconate dehydratase: edd (OSB_18970).
(4) 2-Dehydro-3-deoxy-6-phospho-D-gluconate <=> D-Glyceraldehyde 3-phosphate + Pyruvate (R05605, EC 4.1.2.14). Catalysed by 2-dehydro-3-deoxyphosphogluconate aldolase / (4S)-4-hydroxy-2-oxoglutarate aldolase: eda (OSB_18980).

Further reactions:
D-Fructose 1,6-bisphosphate <=> D-Glyceraldehyde 3-phosphate. D-Fructose 1,6-bisphosphate <=> Glycerone phosphate + D-Glyceraldehyde 3-phosphate (R01068, EC 4.1.2.13). Catalysed by fructose-bisphosphate aldolase, class I: fda (OSB_19330); fructose-bisphosphate aldolase, class II: fba (OSB_26470).
D-Ribose 5-phosphate <=> 5-Phospho-alpha-D-ribose 1-diphosphate. ATP + D-Ribose 5-phosphate <=> AMP + 5-Phospho-alpha-D-ribose 1-diphosphate (R01049, EC 2.7.6.1). Catalysed by ribose-phosphate pyrophosphokinase: prs (OSB_06560).
2-Dehydro-3-deoxy-D-gluconate => 2-Dehydro-3-deoxy-6-phospho-D-gluconate. ATP + 2-Dehydro-3-deoxy-D-gluconate <=> ADP + 2-Dehydro-3-deoxy-6-phospho-D-gluconate (R01541, EC 2.7.1.45). Catalysed by 2-dehydro-3-deoxygluconokinase: kdgK_2 (OSB_21280).
D-Fructose 1,6-bisphosphate => D-Fructose 6-phosphate. D-Fructose 1,6-bisphosphate + H2O <=> D-Fructose 6-phosphate + Orthophosphate (R00762, EC 3.1.3.11). Catalysed by fructose-1,6-bisphosphatase II / sedoheptulose-1,7-bisphosphatase: glpX (OSB_22590).
alpha-D-Glucose 6-phosphate <=> beta-D-Fructose 6-phosphate (R02740, EC 5.3.1.9). Catalysed by glucose-6-phosphate isomerase: pgi.
D-Gluconic acid => 6-Phospho-D-gluconate. ATP + D-Gluconic acid <=> ADP + 6-Phospho-D-gluconate (R01737, EC 2.7.1.12). Catalysed by gluconokinase: gntK (OSB_00660).
D-Glycerate => 2-Phospho-D-glycerate. D-Glycerate + ATP <=> 2-Phospho-D-glycerate + ADP (R08572, EC 2.7.1.165). Catalysed by glycerate 2-kinase: ttuD_1 (OSB_03590), ttuD_2 (OSB_26830).
D-Ribose <=> D-Ribose 5-phosphate. ATP + D-Ribose <=> ADP + D-Ribose 5-phosphate (R01051, EC 2.7.1.15). Catalysed by ribokinase: rbsK (OSB_31960).
alpha-D-Ribose 1-phosphate <=> D-Ribose 5-phosphate (R01057, EC 5.4.2.2, 5.4.2.7). Catalysed by phosphoglucomutase: pgm (OSB_13560); phosphopentomutase: deoB (OSB_22960).
2-Deoxy-D-ribose 1-phosphate <=> 2-Deoxy-D-ribose 5-phosphate (R02749, EC 5.4.2.7). Catalysed by phosphopentomutase: deoB.
2-Deoxy-D-ribose 5-phosphate <=> D-Glyceraldehyde 3-phosphate. 2-Deoxy-D-ribose 5-phosphate <=> D-Glyceraldehyde 3-phosphate + Acetaldehyde (R01066, EC 4.1.2.4). Catalysed by deoxyribose-phosphate aldolase: deoC (OSB_27060).
Deoxyribose <=> 2-Deoxy-D-ribose 5-phosphate. 2-Deoxy-D-ribose 5-phosphate + ADP <=> Deoxyribose + ATP (R02750, EC 2.7.1.15). Catalysed by ribokinase: rbsK.
D-Ribose 1,5-bisphosphate => 5-Phospho-alpha-D-ribose 1-diphosphate. D-Ribose 1,5-bisphosphate + ATP <=> 5-Phospho-alpha-D-ribose 1-diphosphate + ADP (R06836, EC 2.7.4.23). Catalysed by ribose 1,5-bisphosphokinase: phnN (OSB_25110).

Modules complete in this genome:
Glucuronate degradation, glucuronate => pyruvate + glyceraldehyde-3P (M00061)
Pentose phosphate pathway (Pentose phosphate cycle) (M00004)
PRPP biosynthesis, ribose-5P => PRPP (M00005)
Pentose phosphate pathway, oxidative phase, glucose-6P => ribulose-5P (M00006)
Pentose phosphate pathway, non-oxidative phase, fructose-6P => ribose-5P (M00007)
Entner-Doudoroff pathway, glucose-6P => glyceraldehyde-3P + pyruvate (M00008)
